UDP-alpha-D-glucuronate biosynthesis in Mangrovihabitans endophyticus

Class: Nucleotide-sugar biosynthesis. Proteins placed by automatic annotation (unreviewed entries).

Sub-pathway: UDP-alpha-D-glucuronate from UDP-alpha-D-glucose
Step 1 of 1: UDP-glucose 6-dehydrogenase (EC 1.1.1.22). Genes: GCM10012284_14120 (A0A8J3BVX4), GCM10012284_06820 (A0A8J3BWD3), GCM10012284_38840 (A0A8J3C0B6)
  UDP-alpha-D-glucose + 2 NAD(+) + H2O = UDP-alpha-D-glucuronate + 2 NADH + 3 H(+) [RHEA:23596]
